L-methionine biosynthesis via de novo pathway in Streptomyces resistomycificus

Class: Amino-acid biosynthesis. Proteins placed by automatic annotation (unreviewed entries).

Sub-pathway: L-homoserine from L-aspartate
Step 1 of 3: aspartate kinase (EC 2.7.2.4). Genes: ADK37_02325 (A0A0L8LYH9)
  L-aspartate + ATP = 4-phospho-L-aspartate + ADP [RHEA:23776]
Step 2 of 3: aspartate-semialdehyde dehydrogenase (EC 1.2.1.11). Genes: asd (ADK37_27115, A0A0L8L2F5), asd (ADK37_02320, A0A0L8LYM3)
  L-aspartate 4-semialdehyde + phosphate + NADP(+) = 4-phospho-L-aspartate + NADPH + H(+) [RHEA:24284]
Step 3 of 3: homoserine dehydrogenase (EC 1.1.1.3). Genes: ADK37_19345 (A0A0L8L8I6)
  L-homoserine + NAD(+) = L-aspartate 4-semialdehyde + NADH + H(+) [RHEA:15757]
  L-homoserine + NADP(+) = L-aspartate 4-semialdehyde + NADPH + H(+) [RHEA:15761]

Sub-pathway: L-methionine from L-homocysteine (MetH route)
Step 1 of 1: methionine synthase (EC 2.1.1.13). Genes: ADK37_08140 (A0A0L8LQU3)
  (6S)-5-methyl-5,6,7,8-tetrahydrofolate + L-homocysteine = (6S)-5,6,7,8-tetrahydrofolate + L-methionine [RHEA:11172]
